Amino sugar and nucleotide sugar metabolism in Henningerozyma blattae
Subsystem of ecModel_batch_curated (Yeast-Species-GEMs, ec_Tetrapisispora_blattae_GEM), a genome-scale metabolic model of Henningerozyma blattae. It holds 49 reactions and 26 genes.

reaction | equation | compartment | EC | gene rule | PMID
galactokinase | ATP + D-galactose -> ADP + alpha-D-galactose 1-phosphate + H+ | cytoplasm | 2.7.1.6 | I2H766_TETBL or I2H8Y1_TETBL | -
galactose-1-phosphate uridylyltransferase (No1) | alpha-D-galactose 1-phosphate + H+ + UTP + 2.8144e-07 prot_I2H8X9 -> diphosphate + UDP-D-galactose | cytoplasm | - | I2H8X9_TETBL | -
UDPglucose 4-epimerase (reversible) | UDP-D-galactose -> UDP-D-glucose | cytoplasm | 5.1.3.2, 5.1.3.3 | I2H8Y0_TETBL | -
UDPglucose 4-epimerase | UDP-D-glucose -> UDP-D-galactose | cytoplasm | 5.1.3.2, 5.1.3.3 | I2H8Y0_TETBL | -
UDPglucose--hexose-1-phosphate uridylyltransferase (reversible) (No1) | D-glucose 1-phosphate + UDP-D-galactose + 2.8144e-07 prot_I2H8X9 -> alpha-D-galactose 1-phosphate + UDP-D-glucose | cytoplasm | - | I2H8X9_TETBL | -
UDPglucose--hexose-1-phosphate uridylyltransferase (No1) | alpha-D-galactose 1-phosphate + UDP-D-glucose + 2.8144e-07 prot_I2H8X9 -> D-glucose 1-phosphate + UDP-D-galactose | cytoplasm | - | I2H8X9_TETBL | -
phosphoglucomutase (reversible) | D-glucose 1-phosphate -> D-glucose 6-phosphate | cytoplasm | 5.4.2.2 | I2H014_TETBL or I2H8U6_TETBL | -
phosphoglucomutase | D-glucose 6-phosphate -> D-glucose 1-phosphate | cytoplasm | 5.4.2.2 | I2H014_TETBL or I2H8U6_TETBL | -
UTP-glucose-1-phosphate uridylyltransferase (arm) | D-glucose 1-phosphate + H+ + UTP -> pmet_r_1084 | cytoplasm | - | I2H8W1_TETBL or I2H722_TETBL | -
UTP-glucose-1-phosphate uridylyltransferase (No1) | pmet_r_1084 + 6.9444e-06 prot_I2H8W1 -> diphosphate + UDP-D-glucose | cytoplasm | - | I2H8W1_TETBL | -
UTP-glucose-1-phosphate uridylyltransferase (reversible) (arm) | diphosphate + UDP-D-glucose -> pmet_r_1084_REV | cytoplasm | - | I2H8W1_TETBL or I2H722_TETBL | -
UTP-glucose-1-phosphate uridylyltransferase (reversible) (No1) | 4.3745e-05 prot_I2H8W1 + pmet_r_1084_REV -> D-glucose 1-phosphate + H+ + UTP | cytoplasm | - | I2H8W1_TETBL | -
UDP-N-acetylglucosamine diphosphorylase | H+ + N-acetyl-alpha-D-glucosamine 1-phosphate + UTP -> diphosphate + UDP-N-acetyl-alpha-D-glucosamine | cytoplasm | 2.7.7.23 | I2GZJ6_TETBL | -
UDP-N-acetylglucosamine diphosphorylase (reversible) | diphosphate + UDP-N-acetyl-alpha-D-glucosamine -> H+ + N-acetyl-alpha-D-glucosamine 1-phosphate + UTP | cytoplasm | 2.7.7.23 | I2GZJ6_TETBL | -
phosphoacetylglucosamine mutase (reversible) (No1) | N-acetyl-alpha-D-glucosamine 1-phosphate + 9.4482e-05 prot_I2H6P3 -> N-acetyl-D-glucosamine 6-phosphate | cytoplasm | - | I2H6P3_TETBL | -
phosphoacetylglucosamine mutase (No1) | N-acetyl-D-glucosamine 6-phosphate + 9.4482e-05 prot_I2H6P3 -> N-acetyl-alpha-D-glucosamine 1-phosphate | cytoplasm | - | I2H6P3_TETBL | -
chitin synthase (arm) | UDP-N-acetyl-alpha-D-glucosamine -> pmet_r_0272 | cytoplasm | - | I2H769_TETBL or I2GXQ7_TETBL or I2GZE7_TETBL | -
chitin synthase (No1) | pmet_r_0272 + 6.8477e-07 prot_I2H769 -> chitin + H+ + UDP | cytoplasm | - | I2H769_TETBL | -
chitin deacetylase | chitin [cytoplasm] + H2O [cytoplasm] -> acetate [cytoplasm] + chitosan [cell envelope] + H+ [cytoplasm] | several | 3.5.1.41 | I2H0B2_TETBL | -
chitin synthase (No2) | pmet_r_0272 + 6.8477e-07 prot_I2GXQ7 -> chitin + H+ + UDP | cytoplasm | - | I2GXQ7_TETBL | -
chitin synthase (No3) | pmet_r_0272 + 6.8477e-07 prot_I2GZE7 -> chitin + H+ + UDP | cytoplasm | - | I2GZE7_TETBL | -
UTP-glucose-1-phosphate uridylyltransferase (reversible) (No2) | 4.3745e-05 prot_I2H722 + pmet_r_1084_REV -> D-glucose 1-phosphate + H+ + UTP | cytoplasm | - | I2H722_TETBL | -
UTP-glucose-1-phosphate uridylyltransferase (No2) | pmet_r_1084 + 6.9444e-06 prot_I2H722 -> diphosphate + UDP-D-glucose | cytoplasm | - | I2H722_TETBL | -
glucose-6-phosphate isomerase (No1) | D-glucose 6-phosphate + 2.7778e-07 prot_I2H8E4 -> D-fructose 6-phosphate | cytoplasm | - | I2H8E4_TETBL | -
glutamine-fructose-6-phosphate transaminase | D-fructose 6-phosphate + L-glutamine -> alpha-D-glucosamine 6-phosphate + L-glutamate | cytoplasm | 2.6.1.16 | I2H8N6_TETBL or I2H8N6_TETBL or Tetrapisispora_blattae@Seq_767 | -
phosphoglucosamine mutase (reversible) (No1) | alpha-D-glucosamine 6-phosphate + 9.4482e-05 prot_I2H6P3 -> alpha-D-glucosamine 1-phosphate | cytoplasm | - | I2H6P3_TETBL | -
phosphoglucosamine mutase (No1) | alpha-D-glucosamine 1-phosphate + 9.4482e-05 prot_I2H6P3 -> alpha-D-glucosamine 6-phosphate | cytoplasm | - | I2H6P3_TETBL | -
glucose-6-phosphate isomerase (reversible) (No1) | D-fructose 6-phosphate + 4.2735e-07 prot_I2H8E4 -> D-glucose 6-phosphate | cytoplasm | - | I2H8E4_TETBL | -
mannose-6-phosphate isomerase (reversible) (No1) | D-fructose 6-phosphate + 1.9701e-06 prot_I2H4C0 -> D-mannose 6-phosphate | cytoplasm | - | I2H4C0_TETBL | -
mannose-6-phosphate isomerase (No1) | D-mannose 6-phosphate + 1.3889e-05 prot_I2H4C0 -> D-fructose 6-phosphate | cytoplasm | - | I2H4C0_TETBL | -
phosphomannomutase (reversible) (No1) | D-mannose 6-phosphate + 2.775e-05 prot_I2H2Y6 -> D-mannose 1-phosphate | cytoplasm | - | I2H2Y6_TETBL | -
mannose-1-phosphate guanylyltransferase | D-mannose 1-phosphate + GTP + H+ -> diphosphate + GDP-alpha-D-mannose | cytoplasm | 2.7.7.13 | I2GWV1_TETBL | -
phosphomannomutase (No1) | D-mannose 1-phosphate + 6.3131e-05 prot_I2H2Y6 -> D-mannose 6-phosphate | cytoplasm | - | I2H2Y6_TETBL | -
hexokinase (D-fructose:ATP) (arm) | ATP + D-fructose -> pmet_r_0533 | cytoplasm | - | I2H3X2_TETBL or I2H9F5_TETBL or I2GZA4_TETBL | -
hexokinase (D-fructose:ATP) (No1) | pmet_r_0533 + 4.9781e-06 prot_I2H3X2 -> ADP + D-fructose 6-phosphate + H+ | cytoplasm | - | I2H3X2_TETBL | -
hexokinase (D-fructose:ATP) (No2) | pmet_r_0533 + 4.9781e-06 prot_I2H9F5 -> ADP + D-fructose 6-phosphate + H+ | cytoplasm | - | I2H9F5_TETBL | -
hexokinase (D-fructose:ATP) (No3) | pmet_r_0533 + 4.9781e-06 prot_I2GZA4 -> ADP + D-fructose 6-phosphate + H+ | cytoplasm | - | I2GZA4_TETBL | -
hexokinase (D-glucose:ATP) (arm) | ATP + D-glucose -> pmet_r_0534 | cytoplasm | - | I2GWP2_TETBL or I2H3X2_TETBL or I2H9F5_TETBL or I2GZA4_TETBL or I2GVZ6_TETBL | -
hexokinase (D-glucose:ATP) (No1) | pmet_r_0534 + 4.9781e-06 prot_I2GWP2 -> ADP + D-glucose 6-phosphate + H+ | cytoplasm | - | I2GWP2_TETBL | -
hexokinase (D-glucose:ATP) (No2) | 4.9781e-06 prot_I2H3X2 + pmet_r_0534 -> ADP + D-glucose 6-phosphate + H+ | cytoplasm | - | I2H3X2_TETBL | -
hexokinase (D-glucose:ATP) (No3) | 4.9781e-06 prot_I2H9F5 + pmet_r_0534 -> ADP + D-glucose 6-phosphate + H+ | cytoplasm | - | I2H9F5_TETBL | -
hexokinase (D-glucose:ATP) (No4) | 4.9781e-06 prot_I2GZA4 + pmet_r_0534 -> ADP + D-glucose 6-phosphate + H+ | cytoplasm | - | I2GZA4_TETBL | -
hexokinase (D-glucose:ATP) (No5) | pmet_r_0534 + 4.9781e-06 prot_I2GVZ6 -> ADP + D-glucose 6-phosphate + H+ | cytoplasm | - | I2GVZ6_TETBL | -
hexokinase (D-mannose:ATP) (arm) | ATP + D-mannose -> pmet_r_0535 | cytoplasm | - | I2H3X2_TETBL or I2H9F5_TETBL or I2GZA4_TETBL | -
hexokinase (D-mannose:ATP) (No1) | 4.9781e-06 prot_I2H3X2 + pmet_r_0535 -> ADP + D-mannose 6-phosphate + H+ | cytoplasm | - | I2H3X2_TETBL | -
hexokinase (D-mannose:ATP) (No2) | 4.9781e-06 prot_I2H9F5 + pmet_r_0535 -> ADP + D-mannose 6-phosphate + H+ | cytoplasm | - | I2H9F5_TETBL | -
hexokinase (D-mannose:ATP) (No3) | 4.9781e-06 prot_I2GZA4 + pmet_r_0535 -> ADP + D-mannose 6-phosphate + H+ | cytoplasm | - | I2GZA4_TETBL | -
phosphopentomutase | alpha-D-ribose 1-phosphate(2-) -> ribose-5-phosphate | cytoplasm | 5.4.2.2, 5.4.2.7 | I2H014_TETBL or I2H8U6_TETBL or I2GYG4_TETBL | -
phosphopentomutase (reversible) | ribose-5-phosphate -> alpha-D-ribose 1-phosphate(2-) | cytoplasm | 5.4.2.2, 5.4.2.7 | I2H014_TETBL or I2H8U6_TETBL or I2GYG4_TETBL | -

Genes: I2H0B2_TETBL, I2H766_TETBL, I2H8Y1_TETBL, I2H8N6_TETBL, Tetrapisispora_blattae@Seq_767, I2GWV1_TETBL, I2H014_TETBL, I2H8U6_TETBL, I2GYG4_TETBL, I2GZJ6_TETBL, I2H8Y0_TETBL, I2H769_TETBL, I2GXQ7_TETBL, I2GZE7_TETBL, I2H8X9_TETBL, I2H8E4_TETBL, I2H3X2_TETBL, I2H9F5_TETBL, I2GZA4_TETBL, I2GWP2_TETBL, I2GVZ6_TETBL, I2H4C0_TETBL, I2H6P3_TETBL, I2H2Y6_TETBL, I2H8W1_TETBL, I2H722_TETBL